Ubiquinone and other terpenoid-quinone biosynthesis in Megasphaera hutchinsoni
Subsystem of 1588748.4 (emmamglass/ProbioticsAndWomensHealth), a genome-scale metabolic model of Megasphaera hutchinsoni. It holds 13 reactions and 12 genes.
The model file names no subsystems; reactions are grouped by the subsystem or pathway that their identifiers have in BiGG, VMH, KEGG or MetaCyc, so a group may be only a fragment of its pathway.
Identifiers like dsl:Dacsa_2808 are KEGG genes, often of other species, which seem to stand in for this genome's matching genes.

reaction | equation | compartment | EC | gene rule | PMID
1,4-dihydroxy-2-naphthoyl-CoA hydrolase | 1,4-Dihydroxy-2-naphthoyl-CoA + H2O => 1-4-Dihydroxy-2-naphthoate + CoA + H+ | cytosol | 3.1.2.28 | dsl:Dacsa_2808 | -
rxn04673 | Phytyl diphosphate + 1-4-Dihydroxy-2-naphthoate => Demethylphylloquinone + CO2 + PPi + 2 H+ | cytosol | 2.5.1.- | med:MELS_0648 | -
rxn04674 | Demethylphylloquinone + S-Adenosyl-L-methionine => Vitamin K1 + S-Adenosyl-homocysteine + H+ | cytosol | 2.1.1.163 | meg:DKB62_08555 or smup:SMPSPU_235 | -
R08774 | 2-Polyprenyl-6-methoxy-1,4-benzoquinone + S-Adenosyl-L-methionine <=> 2-Polyprenyl-3-methyl-6-methoxy-1,4-benzoquinone + S-Adenosyl-homocysteine + H+ | cytosol | 2.1.1.201 | meg:DKB62_08555 or smup:SMPSPU_235 | -
S-Adenosyl-L-Methione:Demethylmenaquinone Methyltransferase | 2dmmq7 + S-Adenosyl-L-methionine <=> S-Adenosyl-homocysteine + H+ + mql7 | cytosol | 2.1.1.163 | meg:DKB62_08555 or smup:SMPSPU_235 | -
S-adenosyl-L-methione:demethylmenaquinol methyltransferase | Demethylmenaquinol + S-Adenosyl-L-methionine <=> S-Adenosyl-homocysteine + H+ + Menaquinol | cytosol | 2.1.1.163 | meg:DKB62_08555 or smup:SMPSPU_235 | -
Nadh:Menaquinone Oxidoreductase | mql7 + NADH + H+ <=> Menaquinol + NAD | cytosol | 1.6.5.2 | mpd:MCP_2752 | -
R08775 | 2-Polyprenyl-3-methyl-6-methoxy-1,4-benzoquinone + NADPH + O2 <=> 2-Polyprenyl-3-methyl-5-hydroxy-6-methoxy-1,4-benzoquinone + H2O + NADP | cytosol | 1.14.13.- | lue:DCD74_01100 | -
Tyrosine Transaminase | L-Tyrosine + 2-Oxoglutarate <=> p-hydroxyphenylpyruvate + L-Glutamate | cytosol | 2.6.1.1, 2.6.1.5, 2.6.1.57 | meg:DKB62_03355 or mhw:ACT01_02120 or med:MELS_1033 or mdv:C5Q96_00430 or meg:DKB62_05295 | -
rxn03397_c | 2-Octaprenyl-6-methoxy-1,4-benzoquinone + S-Adenosyl-L-methionine => 2-Octaprenyl-3-methyl-6-methoxy-1,4-benzoquinone + S-Adenosyl-homocysteine + H+ | cytosol | 2.1.1.201 | meg:DKB62_08555 or smup:SMPSPU_235 | -
2-Octaprenyl-3-Methyl-6-Methoxy-1,4-Benzoquinone ,Nadph2:Oxygen Oxidoreductase | 2-Octaprenyl-3-methyl-6-methoxy-1,4-benzoquinone + NADPH + O2 + 3 H+ => 2-Octaprenyl-3-methyl-5-hydroxy-6-methoxy-1,4-benzoquinone + H2O + NADP | cytosol | 1.14.13.- | lue:DCD74_01100 | -
RXN-2562 | delta-Tocopherol + S-Adenosyl-L-methionine => beta-Tocopherol + S-Adenosyl-homocysteine + H+ | cytosol | 2.1.1.95 | sphb:EP837_02656 | -
S-adenosyl-L-methionine:gamma-tocopherol 5-O-methyltransferase | gamma-Tocopherol + S-Adenosyl-L-methionine => Vitamin E + S-Adenosyl-homocysteine + H+ | cytosol | 2.1.1.95 | sphb:EP837_02656 | -